Organism: Nitrincola iocasae. Proteins placed by automatic annotation (unreviewed entries).

Member: D-alanine--D-alanine ligase (EC 6.3.2.4). Genes: ddl (F5I99_04315, A0A5J6LB71)
  2 D-alanine + ATP = D-alanyl-D-alanine + ADP + phosphate + H(+) [RHEA:11224]
Member: UDP-N-acetylmuramate dehydrogenase (EC 1.3.1.98). Genes: murB (F5I99_08335, A0A5J6LDA8)
  UDP-N-acetyl-alpha-D-muramate + NADP(+) = UDP-N-acetyl-3-O-(1-carboxyvinyl)-alpha-D-glucosamine + NADPH + H(+) [RHEA:12248]
Member: glutamate racemase (EC 5.1.1.3). Genes: murI (F5I99_02695, A0A5J6LAH8)
  L-glutamate = D-glutamate [RHEA:12813]
Member: UDP-N-acetylmuramoyl-L-alanine--D-glutamate ligase (EC 6.3.2.9). Genes: murD (F5I99_04295, A0A5J6LBC5)
  UDP-N-acetyl-alpha-D-muramoyl-L-alanine + D-glutamate + ATP = UDP-N-acetyl-alpha-D-muramoyl-L-alanyl-D-glutamate + ADP + phosphate + H(+) [RHEA:16429]
Member: UDP-N-acetylglucosamine 1-carboxyvinyltransferase (EC 2.5.1.7). Genes: murA (F5I99_13735, A0A5J6LFT2)
  phosphoenolpyruvate + UDP-N-acetyl-alpha-D-glucosamine = UDP-N-acetyl-3-O-(1-carboxyvinyl)-alpha-D-glucosamine + phosphate [RHEA:18681]
Member: UDP-N-acetylmuramate--L-alanine ligase (EC 6.3.2.8). Genes: murC (F5I99_04310, A0A5J6LC40)
  UDP-N-acetyl-alpha-D-muramate + L-alanine + ATP = UDP-N-acetyl-alpha-D-muramoyl-L-alanine + ADP + phosphate + H(+) [RHEA:23372]
Member: UDP-N-acetylmuramoyl-L-alanyl-D-glutamate--2,6-diaminopimelate ligase (EC 6.3.2.13). Genes: murE (F5I99_04280, A0A5J6LB46)
  UDP-N-acetyl-alpha-D-muramoyl-L-alanyl-D-glutamate + meso-2,6-diaminopimelate + ATP = UDP-N-acetyl-alpha-D-muramoyl-L-alanyl-gamma-D-glutamyl-meso-2,6-diaminopimelate + ADP + phosphate + H(+) [RHEA:23676]
Member: peptidoglycan glycosyltransferase (EC 2.4.99.28). Genes: F5I99_01340 (A0A5J6LA50), mrcB (F5I99_02915, A0A5J6LAJ7), mtgA (F5I99_11380, A0A5J6LEL8), rodA (F5I99_15720, A0A5J6LHG4), ftsW (F5I99_04300, A0A5J6LJB7), pbpC (F5I99_16585, A0A5J6LK80)
  [GlcNAc-(1->4)-Mur2Ac(oyl-L-Ala-gamma-D-Glu-L-Lys-D-Ala-D-Ala)](n)-di-trans,octa-cis-undecaprenyl diphosphate + beta-D-GlcNAc-(1->4)-Mur2Ac(oyl-L-Ala-gamma-D-Glu-L-Lys-D-Ala-D-Ala)-di-trans,octa-cis-undecaprenyl diphosphate = [GlcNAc-(1->4)-Mur2Ac(oyl-L-Ala-gamma-D-Glu-L-Lys-D-Ala-D-Ala)](n+1)-di-trans,octa-cis-undecaprenyl diphosphate + di-trans,octa-cis-undecaprenyl diphosphate + H(+) [RHEA:23708]
Member: UDP-N-acetylmuramoyl-tripeptide--D-alanyl-D-alanine ligase (EC 6.3.2.10). Genes: murF (F5I99_04285, A0A5J6LBV7)
  D-alanyl-D-alanine + UDP-N-acetyl-alpha-D-muramoyl-L-alanyl-gamma-D-glutamyl-meso-2,6-diaminopimelate + ATP = UDP-N-acetyl-alpha-D-muramoyl-L-alanyl-gamma-D-glutamyl-meso-2,6-diaminopimeloyl-D-alanyl-D-alanine + ADP + phosphate + H(+) [RHEA:28374]
Member: phospho-N-acetylmuramoyl-pentapeptide-transferase (EC 2.7.8.13). Genes: mraY (F5I99_04290, A0A5J6LAW8)
  UDP-N-acetyl-alpha-D-muramoyl-L-alanyl-gamma-D-glutamyl-meso-2,6-diaminopimeloyl-D-alanyl-D-alanine + di-trans,octa-cis-undecaprenyl phosphate = di-trans,octa-cis-undecaprenyl diphospho-N-acetyl-alpha-D-muramoyl-L-alanyl-D-glutamyl-meso-2,6-diaminopimeloyl-D-alanyl-D-alanine + UMP [RHEA:28386]
Member: undecaprenyldiphospho-muramoylpentapeptide beta-N-acetylglucosaminyltransferase (EC 2.4.1.227). Genes: murG (F5I99_04305, A0A5J6LBU6)
  di-trans,octa-cis-undecaprenyl diphospho-N-acetyl-alpha-D-muramoyl-L-alanyl-D-glutamyl-meso-2,6-diaminopimeloyl-D-alanyl-D-alanine + UDP-N-acetyl-alpha-D-glucosamine = di-trans,octa-cis-undecaprenyl diphospho-[N-acetyl-alpha-D-glucosaminyl-(1->4)]-N-acetyl-alpha-D-muramoyl-L-alanyl-D-glutamyl-meso-2,6-diaminopimeloyl-D-alanyl-D-alanine + UDP + H(+) [RHEA:31227]
Other members. Genes: F5I99_04115 (A0A5J6LB26), ftsI (F5I99_04275, A0A5J6LBH7), F5I99_09805 (A0A5J6LDJ1), F5I99_09545 (A0A5J6LEB7), mrdA (F5I99_15725, A0A5J6LH03), F5I99_15710 (A0A5J6LI87), murJ (F5I99_01825, A0A5J6LJ14)

Pathway: peptidoglycan biosynthesis (cell wall biogenesis) in Nitrincola iocasae.
